Mllt10
Organism: Mus musculus (translated from human by orthology)
Evidence: text mining, prediction, high-throughput screens or automatic expansion of pathway diagrams; not curated as such by hand
Identifier: O54826
Protein name: Protein AF-10

Text-mined or predicted regulation:
- Kmt2a (Histone-lysine N-methyltransferase 2A) induces transcription of Mllt10 [ExTRI; PMID 23284727]
- Lef1 (Lymphoid enhancer-binding factor 1) induces transcription of Mllt10 [TFactS, DoRothEA confidence D; PMID 15979100]
- Transcription factors without a cited paper, each regulates transcription of Mllt10: Arid2 [ARACNe-GTEx, ReMap, DoRothEA confidence C]; Cebpa [JASPAR, PAZAR, DoRothEA confidence C]; Cebpg, Hbp1, Irf9, Klf3, Max, Sox13, Tgif2, Znf639, Znf740 [ReMap, DoRothEA confidence D]; Ctcf [ARACNe-GTEx, PAZAR, DoRothEA confidence D]; E2f1, E2f4, Esr1, Ets1, Fos, Foxp1, Gata2, Gata3, Hnf4a, Mitf, Prdm14, Runx1, Sox2, Stat1, Tfap2c [PAZAR, DoRothEA confidence D]; Egr1 [ENCODE-proximal, PAZAR, DoRothEA confidence D]; Foxa1 [HOCOMOCO, PAZAR, DoRothEA confidence C]; Myc [ENCODE-proximal]